Organism: Rhodovastum atsumiense G2-11, genome GCF_937425535.1 (Alphaproteobacteria); 6 of 11 orthologous groups of one pathway present.

- Cdd, Cytidine deaminase (COG0295; EC 3.5.4.5): NBY65_RS03555 (WP_203330770.1, 145 aa)
  (1) cytidine + H2O + H(+) = uridine + NH4(+). (2) 2'-deoxycytidine + H2O + H(+) = 2'-deoxyuridine + NH4(+)
- SsnA, Cytosine deaminase (COG0402; EC 3.5.4.1): NBY65_RS10275 (WP_150043586.1, 428 aa), NBY65_RS25560 (WP_150041241.1, 453 aa), NBY65_RS27520 (WP_150038761.1, 461 aa)
  cytosine + H2O + H(+) = uracil + NH4(+)
- Upp, Uracil phosphoribosyltransferase (COG0035; EC 2.4.2.9): NBY65_RS02105 (WP_150039122.1, 213 aa), NBY65_RS32975 (WP_150043399.1, 214 aa)
  UMP + diphosphate = 5-phospho-alpha-D-ribose 1-diphosphate + uracil
- NrdB, Ribonucleotide reductase beta subunit (COG0208; EC 1.17.4.1): NBY65_RS16565 (WP_250265686.1, 356 aa)
  a 2'-deoxyribonucleoside 5'-diphosphate + [thioredoxin]-disulfide + H2O = a ribonucleoside 5'-diphosphate + [thioredoxin]-dithiol
- NrdA, Ribonucleotide reductase alpha subunit (COG0209; EC 1.17.4.1): NBY65_RS00550 (WP_150045629.1, 757 aa), NBY65_RS16560 (WP_239002866.1, 802 aa), NBY65_RS28070 (WP_150038880.1, 815 aa)
  a 2'-deoxyribonucleoside 5'-diphosphate + [thioredoxin]-disulfide + H2O = a ribonucleoside 5'-diphosphate + [thioredoxin]-dithiol
- URH1, Pyrimidine-specific ribonucleoside hydrolase (COG1957; EC 3.2.2.8): NBY65_RS02110 (WP_239002656.1, 309 aa)
  a pyrimidine ribonucleoside + H2O = a pyrimidine nucleobase + D-ribose
Not found in this genome: PyrR (COG2065), Udk (COG0572), DeoA (COG0213), Tdk (COG1435), Udp (COG2820)

Pathway or system: Pyrimidine salvage.
